Thiamine diphosphate biosynthesis in Blautia pseudococcoides

Class: Cofactor biosynthesis. Proteins placed by automatic annotation (unreviewed entries).

Sub-pathway: thiamine phosphate from 4-amino-2-methyl-5-diphosphomethylpyrimidine and 4-methyl-5-(2-phosphoethyl)-thiazole
Step 1 of 1: thiamine phosphate synthase (EC 2.5.1.3). Genes: thiE (A4V09_09070, A0A1C7ICG8)
  2-[(2R,5Z)-2-carboxy-4-methylthiazol-5(2H)-ylidene]ethyl phosphate + 4-amino-2-methyl-5-(diphosphooxymethyl)pyrimidine + 2 H(+) = thiamine phosphate + CO2 + diphosphate [RHEA:47844]
  4-methyl-5-(2-phosphooxyethyl)-thiazole + 4-amino-2-methyl-5-(diphosphooxymethyl)pyrimidine + H(+) = thiamine phosphate + diphosphate [RHEA:22328]
  2-(2-carboxy-4-methylthiazol-5-yl)ethyl phosphate + 4-amino-2-methyl-5-(diphosphooxymethyl)pyrimidine + 2 H(+) = thiamine phosphate + CO2 + diphosphate [RHEA:47848]

Not placed at a step:
Member: tRNA uracil 4-sulfurtransferase (EC 2.8.1.4). Genes: thiI (A4V09_15065, A0A1C7IDP4)
  [ThiI sulfur-carrier protein]-S-sulfanyl-L-cysteine + a uridine in tRNA + 2 reduced [2Fe-2S]-[ferredoxin] + ATP + H(+) = [ThiI sulfur-carrier protein]-L-cysteine + a 4-thiouridine in tRNA + 2 oxidized [2Fe-2S]-[ferredoxin] + AMP + diphosphate [RHEA:24176]
  [ThiS sulfur-carrier protein]-C-terminal Gly-Gly-AMP + S-sulfanyl-L-cysteinyl-[cysteine desulfurase] + AH2 = [ThiS sulfur-carrier protein]-C-terminal-Gly-aminoethanethioate + L-cysteinyl-[cysteine desulfurase] + A + AMP + 2 H(+) [RHEA:43340]
Member: phosphomethylpyrimidine synthase (EC 4.1.99.17). Genes: thiC (A4V09_20950, A0A1C7IKZ3)
  5-amino-1-(5-phospho-beta-D-ribosyl)imidazole + S-adenosyl-L-methionine = 4-amino-2-methyl-5-(phosphooxymethyl)pyrimidine + CO + 5'-deoxyadenosine + formate + L-methionine + 3 H(+) [RHEA:24840]
Member: thiazole synthase (EC 2.8.1.10). Genes: thiG (A4V09_20935, A0A1C7IEH9)
  [ThiS sulfur-carrier protein]-C-terminal-Gly-aminoethanethioate + 2-iminoacetate + 1-deoxy-D-xylulose 5-phosphate = [ThiS sulfur-carrier protein]-C-terminal Gly-Gly + 2-[(2R,5Z)-2-carboxy-4-methylthiazol-5(2H)-ylidene]ethyl phosphate + 2 H2O + H(+) [RHEA:26297]
